Oxidative phosphorylation in Cerasicoccus arenae

Class: Energy metabolism. Proteins placed by automatic annotation (unreviewed entries).

Member: cytochrome-c oxidase (EC 7.1.1.9). Genes: GCM10007047_32790 (A0A8J3DMW2)
  4 Fe(II)-[cytochrome c] + O2 + 8 H(+)(in) = 4 Fe(III)-[cytochrome c] + 2 H2O + 4 H(+)(out) [RHEA:11436]
